A KEGG organism pathway
Organism: Pseudomonas palleroniana (Prokaryotes > Bacteria > other Gammaproteobacteria > Pseudomonas)
Genes are placed on KEGG's reference pathway by orthology. The organism may not use every step.

Reaction sequence 1
1) Acetyl-CoA + Oxaloacetate <=> Citrate. Citrate + CoA <=> Acetyl-CoA + H2O + Oxaloacetate (R00351, EC 2.3.3.1, 2.3.3.5). Catalysed by citrate synthase: gltA (LDL65_20135); 2-methylcitrate synthase: prpC (LDL65_03410).
2) Citrate <=> Isocitrate. Citrate <=> cis-Aconitate + H2O (R01325, EC 4.2.1.3). Catalysed by aconitate hydratase 2 / 2-methylisocitrate dehydratase: acnB (LDL65_26720); aconitate hydratase A / 2-methylisocitrate dehydratase: acnA (LDL65_19025). Then: Isocitrate <=> cis-Aconitate + H2O (R01900, EC 4.2.1.3). Catalysed by aconitate hydratase 2 / 2-methylisocitrate dehydratase: acnB; aconitate hydratase A / 2-methylisocitrate dehydratase: acnA. Alternatively: Citrate <=> Isocitrate (R01324, EC 4.2.1.3). Catalysed by aconitate hydratase 2 / 2-methylisocitrate dehydratase: acnB; aconitate hydratase A / 2-methylisocitrate dehydratase: acnA.
3) Isocitrate => 2-Oxoglutarate. Isocitrate + NADP+ <=> Oxalosuccinate + NADPH + H+ (R01899, EC 1.1.1.42). Catalysed by isocitrate dehydrogenase: icd (LDL65_28265), LDL65_28270. Then: Oxalosuccinate <=> 2-Oxoglutarate + CO2 (R00268, EC 1.1.1.42). Catalysed by isocitrate dehydrogenase: icd, LDL65_28270. Alternatively: Isocitrate + NADP+ <=> 2-Oxoglutarate + CO2 + NADPH + H+ (R00267, EC 1.1.1.42). Catalysed by isocitrate dehydrogenase: icd, LDL65_28270.
4) 2-Oxoglutarate + Enzyme N6-(lipoyl)lysine => [Dihydrolipoyllysine-residue succinyltransferase] S-succinyldihydrolipoyllysine. 2-Oxoglutarate + Thiamin diphosphate <=> 3-Carboxy-1-hydroxypropyl-ThPP + CO2 (R00621, EC 1.2.4.2). Catalysed by 2-oxoglutarate dehydrogenase E1 component: LDL65_20160. Then: 3-Carboxy-1-hydroxypropyl-ThPP + Enzyme N6-(lipoyl)lysine <=> [Dihydrolipoyllysine-residue succinyltransferase] S-succinyldihydrolipoyllysine + Thiamin diphosphate (R03316, EC 1.2.4.2). Catalysed by 2-oxoglutarate dehydrogenase E1 component: LDL65_20160. Alternatively: 2-Oxoglutarate + Enzyme N6-(lipoyl)lysine <=> [Dihydrolipoyllysine-residue succinyltransferase] S-succinyldihydrolipoyllysine + CO2 (R01700, EC 1.2.4.2). Catalysed by 2-oxoglutarate dehydrogenase E1 component: LDL65_20160.
5) [Dihydrolipoyllysine-residue succinyltransferase] S-succinyldihydrolipoyllysine <=> Succinyl-CoA + Enzyme N6-(dihydrolipoyl)lysine. Succinyl-CoA + Enzyme N6-(dihydrolipoyl)lysine <=> CoA + [Dihydrolipoyllysine-residue succinyltransferase] S-succinyldihydrolipoyllysine (R02570, EC 2.3.1.61). Catalysed by 2-oxoglutarate dehydrogenase E2 component (dihydrolipoamide succinyltransferase): odhB (LDL65_20165).
6) Enzyme N6-(dihydrolipoyl)lysine <=> Enzyme N6-(lipoyl)lysine. Enzyme N6-(dihydrolipoyl)lysine + NAD+ <=> Enzyme N6-(lipoyl)lysine + NADH + H+ (R07618, EC 1.8.1.4). Catalysed by dihydrolipoyl dehydrogenase: lpdA (LDL65_00555), lpdA (LDL65_20170).
7) Succinyl-CoA <=> Succinate. ATP + Succinate + CoA <=> ADP + Orthophosphate + Succinyl-CoA (R00405, EC 6.2.1.5). Catalysed by succinyl-CoA synthetase alpha subunit: sucD (LDL65_20180); succinyl-CoA synthetase beta subunit: sucC (LDL65_20175). Alternatively: Succinyl-CoA + Acetate <=> Acetyl-CoA + Succinate (R10343, EC 2.8.3.18). Catalysed by succinyl-CoA:acetate CoA-transferase: LDL65_11680.
8) Succinate <=> Fumarate. Quinone + Succinate <=> Hydroquinone + Fumarate (R02164, EC 1.3.5.1). Catalysed by succinate dehydrogenase flavoprotein subunit: sdhA (LDL65_20150); succinate dehydrogenase iron-sulfur subunit: LDL65_20155; succinate dehydrogenase cytochrome b subunit: sdhC (LDL65_20140); succinate dehydrogenase membrane anchor subunit: sdhD (LDL65_20145).
9) Fumarate <=> (S)-Malate. (S)-Malate <=> Fumarate + H2O (R01082, EC 4.2.1.2). Catalysed by fumarate hydratase, class I: LDL65_05320; fumarate hydratase, class II: LDL65_01765, LDL65_15685.
10) (S)-Malate => Oxaloacetate. (S)-Malate + Quinone <=> Oxaloacetate + Hydroquinone (R00361, EC 1.1.5.4). Catalysed by malate dehydrogenase (quinone): mqo (LDL65_15830), mqo (LDL65_19290).

Reaction sequence 2
1) Pyruvate + Thiamin diphosphate => 2-(alpha-Hydroxyethyl)thiamine diphosphate. Pyruvate + Thiamin diphosphate <=> 2-(alpha-Hydroxyethyl)thiamine diphosphate + CO2 (R00014, EC 1.2.4.1). Catalysed by pyruvate dehydrogenase E1 component: aceE (LDL65_00245), aceE (LDL65_13570), mdeB (LDL65_23585).
2) 2-(alpha-Hydroxyethyl)thiamine diphosphate + Enzyme N6-(lipoyl)lysine <=> [Dihydrolipoyllysine-residue acetyltransferase] S-acetyldihydrolipoyllysine + Thiamin diphosphate (R03270, EC 1.2.4.1). Catalysed by pyruvate dehydrogenase E1 component: aceE, mdeB.
3) [Dihydrolipoyllysine-residue acetyltransferase] S-acetyldihydrolipoyllysine <=> Acetyl-CoA + Enzyme N6-(dihydrolipoyl)lysine. Acetyl-CoA + Enzyme N6-(dihydrolipoyl)lysine <=> CoA + [Dihydrolipoyllysine-residue acetyltransferase] S-acetyldihydrolipoyllysine (R02569, EC 2.3.1.12). Catalysed by pyruvate dehydrogenase E2 component (dihydrolipoyllysine-residue acetyltransferase): aceF (LDL65_13565), LDL65_27650.
* Alternative to steps 1-3: Pyruvate => Acetyl-CoA. Pyruvate + CoA + NAD+ <=> Acetyl-CoA + CO2 + NADH + H+ (R00209, EC 1.2.1.104). Catalysed by pyruvate dehydrogenase E1 component: aceE, mdeB; dihydrolipoyl dehydrogenase: lpdA; pyruvate dehydrogenase E2 component (dihydrolipoyllysine-residue acetyltransferase): aceF, LDL65_27650.
4) Enzyme N6-(dihydrolipoyl)lysine <=> Enzyme N6-(lipoyl)lysine. Reaction R07618 (lpdA), as in step 6 of reaction sequence 1.

Further reactions
* Oxaloacetate => Phosphoenolpyruvate. ATP + Oxaloacetate <=> ADP + Phosphoenolpyruvate + CO2 (R00341, EC 4.1.1.49). Catalysed by phosphoenolpyruvate carboxykinase (ATP): LDL65_12580.
* Pyruvate => Oxaloacetate. ATP + Pyruvate + HCO3- <=> ADP + Orthophosphate + Oxaloacetate (R00344, EC 6.4.1.1). Catalysed by pyruvate carboxylase subunit A: LDL65_10810; pyruvate carboxylase subunit B: oadA (LDL65_10805).

The pathway described above: Citrate cycle (TCA cycle) - Pseudomonas palleroniana
KEGG pathway ppae00020
Class: Metabolism > Carbohydrate metabolism

Modules complete in this genome
* Citrate cycle, first carbon oxidation, oxaloacetate => 2-oxoglutarate (M00010)
* Citrate cycle, second carbon oxidation, 2-oxoglutarate => oxaloacetate (M00011)
* Gluconeogenesis, oxaloacetate => fructose-6P (M00003)
* Citrate cycle (TCA cycle, Krebs cycle) (M00009)
* Pyruvate oxidation, pyruvate => acetyl-CoA (M00307)
* Methylcitrate cycle (M00982)
